Retinol metabolism in Lynx canadensis

Class: Cofactor metabolism. Proteins placed by automatic annotation (unreviewed entries).

Member: NADP-retinol dehydrogenase (EC 1.1.1.300). Genes: RDH10 (A0A667I4N1)
  all-trans-retinol + NADP(+) = all-trans-retinal + NADPH + H(+) [RHEA:25033]
Member: hydroperoxy icosatetraenoate dehydratase (EC 4.2.1.152). Genes: CYP1A2 (A0A667G508)
  all-trans-retinol + reduced [NADPH--hemoprotein reductase] + O2 = all-trans-retinal + oxidized [NADPH--hemoprotein reductase] + 2 H2O + H(+) [RHEA:42092]
  estrone + reduced [NADPH--hemoprotein reductase] + O2 = 2-hydroxyestrone + oxidized [NADPH--hemoprotein reductase] + H2O + H(+) [RHEA:47208]
  17beta-estradiol + reduced [NADPH--hemoprotein reductase] + O2 = 2-hydroxy-17beta-estradiol + oxidized [NADPH--hemoprotein reductase] + H2O + H(+) [RHEA:47212]
  estrone + reduced [NADPH--hemoprotein reductase] + O2 = 4-hydroxyestrone + oxidized [NADPH--hemoprotein reductase] + H2O + H(+) [RHEA:47292]
  17beta-estradiol + reduced [NADPH--hemoprotein reductase] + O2 = 4-hydroxy-17beta-estradiol + oxidized [NADPH--hemoprotein reductase] + H2O + H(+) [RHEA:47280]
  (4Z,7Z,10Z,13Z,16Z,19Z)-docosahexaenoate + reduced [NADPH--hemoprotein reductase] + O2 = (19R,20S)-epoxy-(4Z,7Z,10Z,13Z,16Z)-docosapentaenoate + oxidized [NADPH--hemoprotein reductase] + H2O + H(+) [RHEA:52120]
  (5Z,8Z,11Z,14Z)-eicosatetraenoate + reduced [NADPH--hemoprotein reductase] + O2 = (14R,15S)-epoxy-(5Z,8Z,11Z)-eicosatrienoate + oxidized [NADPH--hemoprotein reductase] + H2O + H(+) [RHEA:49860]
  all-trans-retinal + reduced [NADPH--hemoprotein reductase] + O2 = all-trans-retinoate + oxidized [NADPH--hemoprotein reductase] + H2O + 2 H(+) [RHEA:42088]
  (12S)-hydroperoxy-(5Z,8Z,10E,14Z)-eicosatetraenoate = 12-oxo-(5Z,8Z,10E,14Z)-eicosatetraenoate + H2O [RHEA:37947]
  (13S)-hydroperoxy-(9Z,11E)-octadecadienoate = 13-oxo-(9Z,11E)-octadecadienoate + H2O [RHEA:48716]
  (15S)-hydroperoxy-(5Z,8Z,11Z,13E)-eicosatetraenoate = 15-oxo-(5Z,8Z,11Z,13E)-eicosatetraenoate + H2O [RHEA:48636]
  (5S)-hydroperoxy-(6E,8Z,11Z,14Z)-eicosatetraenoate = 5-oxo-(6E,8Z,11Z,14Z)-eicosatetraenoate + H2O [RHEA:48632]
  (5Z,8Z,11Z,14Z,17Z)-eicosapentaenoate + reduced [NADPH--hemoprotein reductase] + O2 = (17R,18S)-epoxy-(5Z,8Z,11Z,14Z)-eicosatetraenoate + oxidized [NADPH--hemoprotein reductase] + H2O + H(+) [RHEA:39779]
  (5Z,8Z,11Z,14Z)-eicosatetraenoate + reduced [NADPH--hemoprotein reductase] + O2 = 19-hydroxy-(5Z,8Z,11Z,14Z)-eicosatetraenoate + oxidized [NADPH--hemoprotein reductase] + H2O + H(+) [RHEA:39759]
Member: hydroperoxy icosatetraenoate dehydratase (EC 4.2.1.152). Genes: CYP1A1 (A0A667G7X4)
  all-trans-retinol + reduced [NADPH--hemoprotein reductase] + O2 = all-trans-retinal + oxidized [NADPH--hemoprotein reductase] + 2 H2O + H(+) [RHEA:42092]
  estrone + reduced [NADPH--hemoprotein reductase] + O2 = 2-hydroxyestrone + oxidized [NADPH--hemoprotein reductase] + H2O + H(+) [RHEA:47208]
  17beta-estradiol + reduced [NADPH--hemoprotein reductase] + O2 = 2-hydroxy-17beta-estradiol + oxidized [NADPH--hemoprotein reductase] + H2O + H(+) [RHEA:47212]
  estrone + reduced [NADPH--hemoprotein reductase] + O2 = 4-hydroxyestrone + oxidized [NADPH--hemoprotein reductase] + H2O + H(+) [RHEA:47292]
  (4Z,7Z,10Z,13Z,16Z,19Z)-docosahexaenoate + reduced [NADPH--hemoprotein reductase] + O2 = (19R,20S)-epoxy-(4Z,7Z,10Z,13Z,16Z)-docosapentaenoate + oxidized [NADPH--hemoprotein reductase] + H2O + H(+) [RHEA:52120]
  17beta-estradiol + reduced [NADPH--hemoprotein reductase] + O2 = 4-hydroxy-17beta-estradiol + oxidized [NADPH--hemoprotein reductase] + H2O + H(+) [RHEA:47280]
  (5Z,8Z,11Z,14Z)-eicosatetraenoate + reduced [NADPH--hemoprotein reductase] + O2 = (14R,15S)-epoxy-(5Z,8Z,11Z)-eicosatrienoate + oxidized [NADPH--hemoprotein reductase] + H2O + H(+) [RHEA:49860]
  all-trans-retinal + reduced [NADPH--hemoprotein reductase] + O2 = all-trans-retinoate + oxidized [NADPH--hemoprotein reductase] + H2O + 2 H(+) [RHEA:42088]
  (13S)-hydroperoxy-(9Z,11E)-octadecadienoate = 13-oxo-(9Z,11E)-octadecadienoate + H2O [RHEA:48716]
  (5S)-hydroperoxy-(6E,8Z,11Z,14Z)-eicosatetraenoate = 5-oxo-(6E,8Z,11Z,14Z)-eicosatetraenoate + H2O [RHEA:48632]
  (12S)-hydroperoxy-(5Z,8Z,10E,14Z)-eicosatetraenoate = 12-oxo-(5Z,8Z,10E,14Z)-eicosatetraenoate + H2O [RHEA:37947]
  (15S)-hydroperoxy-(5Z,8Z,11Z,13E)-eicosatetraenoate = 15-oxo-(5Z,8Z,11Z,13E)-eicosatetraenoate + H2O [RHEA:48636]
  (5Z,8Z,11Z,14Z,17Z)-eicosapentaenoate + reduced [NADPH--hemoprotein reductase] + O2 = (17R,18S)-epoxy-(5Z,8Z,11Z,14Z)-eicosatetraenoate + oxidized [NADPH--hemoprotein reductase] + H2O + H(+) [RHEA:39779]
  (5Z,8Z,11Z,14Z)-eicosatetraenoate + reduced [NADPH--hemoprotein reductase] + O2 = 19-hydroxy-(5Z,8Z,11Z,14Z)-eicosatetraenoate + oxidized [NADPH--hemoprotein reductase] + H2O + H(+) [RHEA:39759]
Member: hydroperoxy icosatetraenoate dehydratase (EC 4.2.1.152). Genes: CYP1A1 (A0A667GVD7)
  all-trans-retinol + reduced [NADPH--hemoprotein reductase] + O2 = all-trans-retinal + oxidized [NADPH--hemoprotein reductase] + 2 H2O + H(+) [RHEA:42092]
  estrone + reduced [NADPH--hemoprotein reductase] + O2 = 4-hydroxyestrone + oxidized [NADPH--hemoprotein reductase] + H2O + H(+) [RHEA:47292]
  estrone + reduced [NADPH--hemoprotein reductase] + O2 = 2-hydroxyestrone + oxidized [NADPH--hemoprotein reductase] + H2O + H(+) [RHEA:47208]
  17beta-estradiol + reduced [NADPH--hemoprotein reductase] + O2 = 2-hydroxy-17beta-estradiol + oxidized [NADPH--hemoprotein reductase] + H2O + H(+) [RHEA:47212]
  (5Z,8Z,11Z,14Z)-eicosatetraenoate + reduced [NADPH--hemoprotein reductase] + O2 = (14R,15S)-epoxy-(5Z,8Z,11Z)-eicosatrienoate + oxidized [NADPH--hemoprotein reductase] + H2O + H(+) [RHEA:49860]
  (4Z,7Z,10Z,13Z,16Z,19Z)-docosahexaenoate + reduced [NADPH--hemoprotein reductase] + O2 = (19R,20S)-epoxy-(4Z,7Z,10Z,13Z,16Z)-docosapentaenoate + oxidized [NADPH--hemoprotein reductase] + H2O + H(+) [RHEA:52120]
  17beta-estradiol + reduced [NADPH--hemoprotein reductase] + O2 = 4-hydroxy-17beta-estradiol + oxidized [NADPH--hemoprotein reductase] + H2O + H(+) [RHEA:47280]
  all-trans-retinal + reduced [NADPH--hemoprotein reductase] + O2 = all-trans-retinoate + oxidized [NADPH--hemoprotein reductase] + H2O + 2 H(+) [RHEA:42088]
  (5S)-hydroperoxy-(6E,8Z,11Z,14Z)-eicosatetraenoate = 5-oxo-(6E,8Z,11Z,14Z)-eicosatetraenoate + H2O [RHEA:48632]
  (13S)-hydroperoxy-(9Z,11E)-octadecadienoate = 13-oxo-(9Z,11E)-octadecadienoate + H2O [RHEA:48716]
  (12S)-hydroperoxy-(5Z,8Z,10E,14Z)-eicosatetraenoate = 12-oxo-(5Z,8Z,10E,14Z)-eicosatetraenoate + H2O [RHEA:37947]
  (15S)-hydroperoxy-(5Z,8Z,11Z,13E)-eicosatetraenoate = 15-oxo-(5Z,8Z,11Z,13E)-eicosatetraenoate + H2O [RHEA:48636]
  (5Z,8Z,11Z,14Z,17Z)-eicosapentaenoate + reduced [NADPH--hemoprotein reductase] + O2 = (17R,18S)-epoxy-(5Z,8Z,11Z,14Z)-eicosatetraenoate + oxidized [NADPH--hemoprotein reductase] + H2O + H(+) [RHEA:39779]
  (5Z,8Z,11Z,14Z)-eicosatetraenoate + reduced [NADPH--hemoprotein reductase] + O2 = 19-hydroxy-(5Z,8Z,11Z,14Z)-eicosatetraenoate + oxidized [NADPH--hemoprotein reductase] + H2O + H(+) [RHEA:39759]
Member: hydroperoxy icosatetraenoate dehydratase (EC 4.2.1.152). Genes: CYP1A1 (A0A667GVE5)
  all-trans-retinol + reduced [NADPH--hemoprotein reductase] + O2 = all-trans-retinal + oxidized [NADPH--hemoprotein reductase] + 2 H2O + H(+) [RHEA:42092]
  estrone + reduced [NADPH--hemoprotein reductase] + O2 = 4-hydroxyestrone + oxidized [NADPH--hemoprotein reductase] + H2O + H(+) [RHEA:47292]
  17beta-estradiol + reduced [NADPH--hemoprotein reductase] + O2 = 2-hydroxy-17beta-estradiol + oxidized [NADPH--hemoprotein reductase] + H2O + H(+) [RHEA:47212]
  estrone + reduced [NADPH--hemoprotein reductase] + O2 = 2-hydroxyestrone + oxidized [NADPH--hemoprotein reductase] + H2O + H(+) [RHEA:47208]
  (5Z,8Z,11Z,14Z)-eicosatetraenoate + reduced [NADPH--hemoprotein reductase] + O2 = (14R,15S)-epoxy-(5Z,8Z,11Z)-eicosatrienoate + oxidized [NADPH--hemoprotein reductase] + H2O + H(+) [RHEA:49860]
  17beta-estradiol + reduced [NADPH--hemoprotein reductase] + O2 = 4-hydroxy-17beta-estradiol + oxidized [NADPH--hemoprotein reductase] + H2O + H(+) [RHEA:47280]
  (4Z,7Z,10Z,13Z,16Z,19Z)-docosahexaenoate + reduced [NADPH--hemoprotein reductase] + O2 = (19R,20S)-epoxy-(4Z,7Z,10Z,13Z,16Z)-docosapentaenoate + oxidized [NADPH--hemoprotein reductase] + H2O + H(+) [RHEA:52120]
  all-trans-retinal + reduced [NADPH--hemoprotein reductase] + O2 = all-trans-retinoate + oxidized [NADPH--hemoprotein reductase] + H2O + 2 H(+) [RHEA:42088]
  (5S)-hydroperoxy-(6E,8Z,11Z,14Z)-eicosatetraenoate = 5-oxo-(6E,8Z,11Z,14Z)-eicosatetraenoate + H2O [RHEA:48632]
  (13S)-hydroperoxy-(9Z,11E)-octadecadienoate = 13-oxo-(9Z,11E)-octadecadienoate + H2O [RHEA:48716]
  (15S)-hydroperoxy-(5Z,8Z,11Z,13E)-eicosatetraenoate = 15-oxo-(5Z,8Z,11Z,13E)-eicosatetraenoate + H2O [RHEA:48636]
  (12S)-hydroperoxy-(5Z,8Z,10E,14Z)-eicosatetraenoate = 12-oxo-(5Z,8Z,10E,14Z)-eicosatetraenoate + H2O [RHEA:37947]
  (5Z,8Z,11Z,14Z,17Z)-eicosapentaenoate + reduced [NADPH--hemoprotein reductase] + O2 = (17R,18S)-epoxy-(5Z,8Z,11Z,14Z)-eicosatetraenoate + oxidized [NADPH--hemoprotein reductase] + H2O + H(+) [RHEA:39779]
  (5Z,8Z,11Z,14Z)-eicosatetraenoate + reduced [NADPH--hemoprotein reductase] + O2 = 19-hydroxy-(5Z,8Z,11Z,14Z)-eicosatetraenoate + oxidized [NADPH--hemoprotein reductase] + H2O + H(+) [RHEA:39759]
